Organism: Oryza brachyantha
Source: MapMan bin assignment (PLAZA 5.0)

Genes assigned to this bin (2):
- LOC102703726 (probable prefoldin subunit 2)
- LOC102720383 (probable prefoldin subunit 2)

MapMan bin: Cytoskeleton organisation > actin and tubulin folding > Prefoldin co-chaperone complex > component PFD2
Identifier: 20.3.2.2
Parent bin: Cytoskeleton organisation > actin and tubulin folding > Prefoldin co-chaperone complex
